One subsystem of Gut microbiome atlas model msp_0855, a genome-scale metabolic model of unclassified Oscillospiraceae (metagenomic species pangenome msp_0855): 42 reactions.
The model file names no subsystems; reactions are grouped by the subsystem or pathway that their identifiers have in BiGG, VMH, KEGG or MetaCyc, so a group may be only a fragment of its pathway.

reaction | equation | compartment | EC | gene rule | PMID
Cytidine-5'-monophosphate phosphohydrolase | H2O + CMP -> Phosphate + H+ + Cytidine | cytosol | 3.1.3.5, 3.1.3.5 | - | -
ATP:cytidine 5'-phosphotransferase | ATP + Cytidine -> ADP + CMP | cytosol | 2.7.1.48 | - | -
UTP:cytidine 5'-phosphotransferase | UTP + Cytidine -> UDP + CMP | cytosol | 2.7.1.48 | - | -
GTP:cytidine 5'-phosphotransferase | GTP + Cytidine -> GDP + CMP | cytosol | 2.7.1.48 | - | -
ITP:cytidine 5'-phosphotransferase | ITP + Cytidine -> CMP + IDP | cytosol | 2.7.1.48 | - | -
Cytidine aminohydrolase | H2O + H+ + Cytidine -> NH3 + Uridine | cytosol | 3.5.4.5 | - | -
ATP:uridine 5'-phosphotransferase | ATP + Uridine -> ADP + UMP | cytosol | 2.7.1.48 | - | -
ATP:nucleoside-phosphate phosphotransferase | ATP + UMP <-> ADP + UDP | cytosol | 2.7.4.4, 2.7.4.14, 2.7.4.22, 2.7.4.- | - | -
Uridine 5'-monophosphate phosphohydrolase | H2O + UMP -> Phosphate + H+ + Uridine | cytosol | 3.1.3.5, 3.1.3.5 | - | -
UTP:uridine 5'-phosphotransferase | UTP + Uridine -> UDP + UMP | cytosol | 2.7.1.48 | - | -
GTP:uridine 5'-phosphotransferase | GTP + Uridine -> GDP + UMP | cytosol | 2.7.1.48 | - | -
ITP:uridine 5'-phosphotransferase | ITP + Uridine -> IDP + UMP | cytosol | 2.7.1.48 | - | -
Uridine:orthophosphate ribosyltransferase | Phosphate + H+ + Uridine <-> Uracil + Ribose 1-phosphate | cytosol | 2.4.2.2, 2.4.2.3 | - | -
UMP:pyrophosphate phosphoribosyltransferase | Uracil + PRPP -> PPi + UMP | cytosol | 2.4.2.9 | - | -
Uracil hydro-lyase (adding D-ribose 5-phosphate) | Uracil + ribose-5-phosphate -> H2O + Pseudouridine 5'-phosphate | cytosol | 4.2.1.70 | - | -
deoxyuridine:orthophosphate 2-deoxy-D-ribosyltransferase | Phosphate + H+ + Deoxyuridine <-> Uracil + deoxyribose-1-phosphate | cytosol | 2.4.2.1, 2.4.2.4, 2.4.2.23, 2.4.2.2 | - | -
dGTP:uridine 5'-phosphotransferase | dGTP + Uridine -> UMP + dGDP | cytosol | 2.7.1.48 | - | -
dUTP:uridine 5'-phosphotransferase | Uridine + dUTP -> UMP + dUDP | cytosol | 2.7.1.48 | - | -
dGTP:cytidine 5'-phosphotransferase | dGTP + Cytidine -> CMP + dGDP | cytosol | 2.7.1.48 | - | -
dUTP:cytidine 5'-phosphotransferase | dUTP + Cytidine -> CMP + dUDP | cytosol | 2.7.1.48 | - | -
ATP:CMP phosphotransferase | ATP + CMP <-> ADP + CDP | cytosol | 2.7.4.14 | - | -
Carbon-dioxide:L-glutamine amido-ligase (ADP-forming, | H2O + 2 ATP + L-Glutamine + H2CO3 -> 2 ADP + Phosphate + L-Glutamate + H+ + Carbamoylphosphate | cytosol | 6.3.5.5 | - | -
Carbamoyl-phosphate:L-aspartate carbamoyltransferase | L-Aspartate + Carbamoylphosphate -> Phosphate + 2 H+ + N-Carbamoyl-L-aspartate | cytosol | 2.1.3.2 | - | -
(S)-Dihydroorotate amidohydrolase | H2O + S-Dihydroorotate <-> H+ + N-Carbamoyl-L-aspartate | cytosol | 3.5.2.3 | - | -
P1,P4-Bis(5'-nucleosyl)-tetraphosphate nucleotidohydrolase | H2O + UppppU -> UTP + UMP | cytosol | 3.6.1.17 | - | -
UTP:ammonia ligase(ADP-forming) | ATP + NH3 + UTP <-> ADP + Phosphate + CTP + 2 H+ | cytosol | 6.3.4.2 | - | -
UTP:ammonia ligase(ADP-forming) | H2O + ATP + L-Glutamine + UTP -> ADP + Phosphate + L-Glutamate + CTP + 2 H+ | cytosol | 6.3.4.2 | - | -
Ribonucleotide reductase: UTP | UTP + trdrd -> H2O + dUTP + trdox | cytosol | 1.17.4.2 | - | -
dUTP nucleotidohydrolase | H2O + dUTP -> PPi + dUMP | cytosol | 3.6.1.19, 3.6.1.23 | - | -
5'-nucleotidase (dUMP) | H2O + dUMP -> Phosphate + H+ + Deoxyuridine | cytosol | 3.1.3.5, 3.1.3.5 | - | -
ATP:deoxyuridine 5'-phosphotransferase | ATP + Deoxyuridine -> ADP + dUMP | cytosol | 2.7.1.21 | - | -
Orotidine-5'-phosphate:pyrophosphate phosphoribosyltransferase | PRPP + Orotate -> PPi + Orotidylic acid | cytosol | 2.4.2.10 | - | -
ATP:dTMP phosphotransferase | ATP + dTMP <-> ADP + dTDP | cytosol | 2.7.4.12, 2.7.4.9 | - | -
5,6-Dihydrouracil amidohydrolase | H2O + Hydrouracil -> H+ + 3-Ureidopropanoate | cytosol | 3.5.2.2 | - | -
Deoxycytidine aminohydrolase | H2O + H+ + Deoxycytidine -> NH3 + Deoxyuridine | cytosol | 3.5.4.14, 3.5.4.5 | - | -
5,6-Dihydrothymine amidohydrolase | H2O + Dihydrothymine -> H+ + 3-Ureidoisobutyrate | cytosol | 3.5.2.2 | - | -
ATP:pseudouridine 5'-phosphotransferase | ATP + Pseudouridine -> ADP + Pseudouridine 5'-phosphate | cytosol | 2.7.1.83 | - | -
2',3'-Cyclic UMP 3'-nucleotidohydrolase | H2O + 2',3'-Cyclic UMP -> 3'-UMP | cytosol | 3.1.4.16 | - | -
Uridine 3'-monophosphate phosphohydrolase | H2O + 3'-UMP -> Phosphate + H+ + Uridine | cytosol | 3.1.3.6 | - | -
2',3'-Cyclic CMP 3'-nucleotidohydrolase | H2O + 2',3'-Cyclic CMP -> 3'-CMP | cytosol | 3.1.4.16 | - | -
Cytidine 3'-phosphate phosphohydrolase | H2O + 3'-CMP -> Phosphate + H+ + Cytidine | cytosol | 3.1.3.6 | - | -
TRDR | NADP + trdrd -> NADPH + H+ + trdox | cytosol | 1.6.4.5, 1.8.1.9 | - | -

Subsystem: Pyrimidine metabolism